Organism: Ceratophyllum demersum
Source: MapMan bin assignment (PLAZA 5.0)

Genes assigned to this bin (2):
- CDE02G0434
- CDE04G1664

MapMan bin: RNA biosynthesis > RNA polymerase II-dependent transcription > transcription termination > R-loop removal > R-loop reader protein (ALBA1/2)
Identifier: 15.3.6.2.1
Parent bin: RNA biosynthesis > RNA polymerase II-dependent transcription > transcription termination > R-loop removal
